Organism: Brassica oleracea
Source: MapMan bin assignment (PLAZA 5.0)

Genes assigned to this bin (2):
- BolC9t53882H
- BolC3t18459H

MapMan bin: RNA processing > pre-mRNA splicing > U2-type-intron-specific major spliceosome > U2 small nuclear ribonucleoprotein particle (snRNP) > splicing factor 3B complex > component SF3B1
Identifier: 16.2.1.2.4.1
Parent bin: RNA processing > pre-mRNA splicing > U2-type-intron-specific major spliceosome > U2 small nuclear ribonucleoprotein particle (snRNP) > splicing factor 3B complex
